Lipoprotein biosynthesis (signal peptide cleavage) in Scardovia inopinata F0304

Class: Protein modification. Proteins placed by automatic annotation (unreviewed entries).

Other members. Genes: lspA (HMPREF9020_00404, W5IIS6)
